Organism: Aquitalea aquatica. Proteins placed by automatic annotation (unreviewed entries).

Sub-pathway: isopentenyl diphosphate from 1-deoxy-D-xylulose 5-phosphate
Step 1 of 6: 1-deoxy-D-xylulose-5-phosphate reductoisomerase (EC 1.1.1.267). Genes: dxr (H2Z84_13350, A0A838Y7M6)
  2-C-methyl-D-erythritol 4-phosphate + NADP(+) = 1-deoxy-D-xylulose 5-phosphate + NADPH + H(+) [RHEA:13717]
Step 2 of 6: 2-C-methyl-D-erythritol 4-phosphate cytidylyltransferase (EC 2.7.7.60). Genes: ispD (H2Z84_10350, A0A838YDS8)
  2-C-methyl-D-erythritol 4-phosphate + CTP + H(+) = 4-CDP-2-C-methyl-D-erythritol + diphosphate [RHEA:13429]
Step 3 of 6: 4-(cytidine 5'-diphospho)-2-C-methyl-D-erythritol kinase (EC 2.7.1.148). Genes: ispE (H2Z84_06995, A0A838Y6F4)
  4-CDP-2-C-methyl-D-erythritol + ATP = 4-CDP-2-C-methyl-D-erythritol 2-phosphate + ADP + H(+) [RHEA:18437]
Step 4 of 6: 2-C-methyl-D-erythritol 2,4-cyclodiphosphate synthase (EC 4.6.1.12). Genes: ispF (H2Z84_10345, A0A838Y001)
  4-CDP-2-C-methyl-D-erythritol 2-phosphate = 2-C-methyl-D-erythritol 2,4-cyclic diphosphate + CMP [RHEA:23864]
Step 5 of 6: (E)-4-hydroxy-3-methylbut-2-enyl-diphosphate synthase (flavodoxin) (EC 1.17.7.3). Genes: ispG (H2Z84_04530, A0A838Y9E1)
  (2E)-4-hydroxy-3-methylbut-2-enyl diphosphate + oxidized [flavodoxin] + H2O + 2 H(+) = 2-C-methyl-D-erythritol 2,4-cyclic diphosphate + reduced [flavodoxin] [RHEA:43604]
Step 6 of 6: 4-hydroxy-3-methylbut-2-enyl diphosphate reductase (EC 1.17.7.4). Genes: ispH (H2Z84_01955, A0A838Y1K4)
  isopentenyl diphosphate + 2 oxidized [2Fe-2S]-[ferredoxin] + H2O = (2E)-4-hydroxy-3-methylbut-2-enyl diphosphate + 2 reduced [2Fe-2S]-[ferredoxin] + 2 H(+) [RHEA:24488]
  dimethylallyl diphosphate + 2 oxidized [2Fe-2S]-[ferredoxin] + H2O = (2E)-4-hydroxy-3-methylbut-2-enyl diphosphate + 2 reduced [2Fe-2S]-[ferredoxin] + 2 H(+) [RHEA:24825]

Pathway: isopentenyl diphosphate biosynthesis via DXP pathway (isoprenoid biosynthesis) in Aquitalea aquatica.
